Carnitine metabolism in Halobacillus karajensis

Class: Amine and polyamine metabolism. Proteins placed by automatic annotation (unreviewed entries).

Member: carnitine 3-dehydrogenase (EC 1.1.1.108). Genes: lcdH_1 (BN983_03538, A0A024P8I1)
  carnitine + NAD(+) = 3-dehydrocarnitine + NADH + H(+) [RHEA:19265]
